Pathway: Relaxin signaling pathway - Microtus oregoni (creeping vole)
KEGG pathway morg04926
Organism: Microtus oregoni (creeping vole) (Eukaryotes > Animals > Mammals > Rodents)
Genes are placed on KEGG's reference pathway by orthology. The organism may not use every step.
Class: Organismal Systems > Endocrine system

Interactions and regulation (reference wiring, genes placed by orthology)
121454707 [RLN1_2] activates Rxfp1.
Rxfp1 binds Gnao1, Gnas/121440831 [GNAS] and Gnai3 group (Gnai3, Gnai2, 121434752 [GNAI], 121437910 [GNAI], 121458947 [GNAI]).
Gnao1 inhibits Adcy5.
Gnao1 binds Gnb2 group (Gnb2, Gnb3, Gnb4, Gnb5, Gng2, Gng3, Gng4, Gng5, Gng7, Gng8, Gng10, Gng11, Gng12, Gng14, Gng13, Gngt1, Gngt2, 121441334 [GNB1], 121443529 [GNB1], 121448045 [GNB1], 121432656 [GNG4], 121452966 [GNG5], 121447476 [GNG11], 121462469 [GNG13]).
Adcy5 activates 3',5'-Cyclic AMP.
3',5'-Cyclic AMP activates Prkacb/Prkaca.
Prkacb/Prkaca activates Creb1 group (Creb1, Atf4, Creb3l1, Creb3l4, Creb3, Creb3l3, Creb3l2, Creb5, Atf6b, 121439096 [ATF2], 121439299 [ATF2]) and Nfkbia by phosphorylation.
Creb1 group induces expression of Vegfa group (Vegfa, Vegfb, Vegfd, Vegfc).
Nfkbia dissociates from Nfkb1/Rela.
Nfkb1/Rela induces expression of Vegfa group, Nos2 and Mmp2/Mmp9.
Gnb2 group activates Pik3ca group (Pik3ca, Pik3cb, Pik3r1, Pik3r2, 121441780 [PIK3CA_B_D], 121448116 [PIK3CA_B_D], 121448002 [PIK3R1_2_3]).
Pik3ca group activates Phosphatidylinositol-3,4,5-trisphosphate.
Pik3ca group indirectly activates Raf1.
Phosphatidylinositol-3,4,5-trisphosphate activates Akt1/Akt3/Akt2 and 121443525 [PRKCZ]/121448043 [PRKCZ].
121443525 [PRKCZ]/121448043 [PRKCZ] indirectly activates Adcy5.
Akt1/Akt3/Akt2 activates Nos3 by phosphorylation.
Nos3 activates Nitric oxide.
Nitric oxide indirectly induces expression of 121451946 [MMP1], Mmp9, Mmp2 and Mmp13.
Nitric oxide inhibits Smad2.
Smad2 induces expression of Acta2 and Col1a1 group (Col1a1, Col1a2, Col4a5, Col4a4, Col4a3, Col4a2, Col4a1, 121442191 [COL3A], 121458950 [COL3A], 121436956 [COL4A], 121437118 [COL4A], 121437119 [COL4A]).
Raf1 activates Map2k1/Map2k2 by phosphorylation.
Map2k1/Map2k2 activates Mapk3/Mapk1 by phosphorylation.
Mapk3/Mapk1 indirectly induces expression of Vegfa group, Mmp2/Mmp9 and Nos1.
Gnas/121440831 [GNAS] activates Adcy5.
Gnas/121440831 [GNAS] binds Gnb2 group.
Gnai3 group binds Gnb2 group.
Mmp2 activates Edn1.
Edn1 activates Ednrb.
Ednrb binds Gnao1 and Gnai3 group.
Mmp9 activates Edn1.
Nos1 activates Nitric oxide.
Nos2 activates Nitric oxide.
Tgfb1 activates the complex of Tgfbr1 + Tgfbr2.
The complex of Tgfbr1 + Tgfbr2 activates Smad2.
121454707 [RLN1_2] activates Rxfp2.
Rxfp2 binds Gnao1 and Gnas/121440831 [GNAS].
Gnao1 inhibits Adcy1 group (Adcy1, Adcy2, Adcy4, Adcy5, Adcy6, Adcy7, Adcy8, Adcy9, 121439713 [ADCY3], 121439725 [ADCY3]).
Adcy1 group activates 3',5'-Cyclic AMP.
Gnas/121440831 [GNAS] activates Adcy1 group.
Insl3 activates Rxfp2.
Rln3/121458747 [RLN3] activates Rxfp3.
Rxfp3 binds Gnao1, Gnai3 group and Arrb2/121455237 [ARRB]/121458738 [ARRB].
Rxfp3 indirectly activates Egfr.
Gnb2 group activates Plcb3 group (Plcb3, Plcb1, Plcb4, Plcb2).
Plcb3 group indirectly activates Prkca.
Prkca indirectly activates Nfkbia.
Prkca activates Map2k4/Map2k7 and Hras/Kras/Nras.
Hras/Kras/Nras activates Raf1.
Mapk3/Mapk1 activates Jun/Fos.
Map2k4/Map2k7 activates Mapk14 group (Mapk14, Mapk13, Mapk12, Mapk11) and Mapk10/Mapk8/Mapk9 by phosphorylation.
Mapk10/Mapk8/Mapk9 activates Jun/Fos by phosphorylation.
Mapk14 group activates Jun/Fos by phosphorylation.
Pik3ca group activates Src.
Src activates Shc1 group (Shc1, Shc2, Shc4, 121445583 [SHC1], 121445378 [SHC3], 121453450 [SHC3]).
Shc1 group activates Sos1/Sos2.
Sos1/Sos2 activates Hras/Kras/Nras.
Gnai3 group inhibits Adcy1 group.
Egfr activates Grb2/121463365 [GRB2].
Grb2/121463365 [GRB2] activates Shc1 group.
Insl5 activates Rxfp4.
Rxfp4 binds Gnao1, Gnai3 group and Gna15.
Gna15 activates Plcb3 group.
Plcb3 group activates D-myo-Inositol 1,4,5-trisphosphate and Diacylglycerol.

Genes
121441780: phosphatidylinositol 4,5-bisphosphate 3-kinase catalytic subunit delta isoform-like [K00922; EC 2.7.1.153]
121448116: phosphatidylinositol 4,5-bisphosphate 3-kinase catalytic subunit delta isoform isoform X1 [K00922; EC 2.7.1.153]
Pik3ca (121453059): phosphatidylinositol 4,5-bisphosphate 3-kinase catalytic subunit alpha isoform [K00922; EC 2.7.1.153]
Pik3cb (121464321): phosphatidylinositol 4,5-bisphosphate 3-kinase catalytic subunit beta isoform isoform X1 [K00922; EC 2.7.1.153]
121451946: interstitial collagenase A-like [K01388; EC 3.4.24.7]
Mmp2 (121446989): matrix metalloproteinase-2 (gelatinase A) [K01398; EC 3.4.24.24]
Mmp9 (121460023): matrix metalloproteinase-9 (gelatinase B) [K01403; EC 3.4.24.35]
Nfkb1 (121450269): nuclear factor NF-kappa-B p105 subunit isoform X1 [K02580]
121448002: phosphatidylinositol 3-kinase regulatory subunit gamma isoform X1 [K02649]
Pik3r1 (121455952): phosphatidylinositol 3-kinase regulatory subunit alpha isoform X1 [K02649]
Pik3r2 (121462841): phosphatidylinositol 3-kinase regulatory subunit beta [K02649]
Prkca (121436286): protein kinase C alpha type [K02677; EC 2.7.11.13]
Hras (121458090): GTPase HRas [K02833]
Sos1 (121432861): son of sevenless homolog 1 isoform X1 [K03099]
Sos2 (121452307): son of sevenless homolog 2 isoform X1 [K03099]
Ednrb (121461031): endothelin receptor type B [K04198]
Rxfp1 (121453056): relaxin family peptide receptor 1 [K04306]
Rxfp2 (121464666): relaxin family peptide receptor 2 [K04307]
Prkacb (121451033): cAMP-dependent protein kinase catalytic subunit beta isoform X1 [K04345; EC 2.7.11.11]
Prkaca (121455756): cAMP-dependent protein kinase catalytic subunit alpha [K04345; EC 2.7.11.11]
Gng12 (121434081): guanine nucleotide-binding protein G(I)/G(S)/G(O) subunit gamma-12 [K04347]
Gng14 (121447130): putative guanine nucleotide-binding protein G(I)/G(S)/G(O) subunit gamma-14 [K04347]
Egfr (121459895): epidermal growth factor receptor isoform X1 [K04361; EC 2.7.10.1]
Grb2 (121436142): growth factor receptor-bound protein 2 [K04364]
121463365: growth factor receptor-bound protein 2-like [K04364]
Raf1 (121443425): RAF proto-oncogene serine/threonine-protein kinase isoform X1 [K04366; EC 2.7.11.1]
Map2k1 (121466018): dual specificity mitogen-activated protein kinase kinase 1 [K04368; EC 2.7.12.2]
Map2k2 (121459389): dual specificity mitogen-activated protein kinase kinase 2 [K04369; EC 2.7.12.2]
Mapk3 (121458143): mitogen-activated protein kinase 3 [K04371; EC 2.7.11.24]
Mapk1 (121464725): mitogen-activated protein kinase 1 [K04371; EC 2.7.11.24]
Atf4 (121461039): cyclic AMP-dependent transcription factor ATF-4 [K04374]
Fos (121452580): proto-oncogene c-Fos [K04379]
Tgfbr2 (121464335): TGF-beta receptor type-2 isoform X1 [K04388; EC 2.7.11.30]
Map2k4 (121456383): dual specificity mitogen-activated protein kinase kinase 4 isoform X1 [K04430; EC 2.7.12.2]
Map2k7 (121464926): dual specificity mitogen-activated protein kinase kinase 7 isoform X1 [K04431; EC 2.7.12.2]
121455237: beta-arrestin-1 isoform X1 [K04439]
Arrb2 (121456412): beta-arrestin-2 [K04439]
121458738: beta-arrestin-1-like isoform X1 [K04439]
Mapk10 (121440925): mitogen-activated protein kinase 10 isoform X1 [K04440; EC 2.7.11.24]
Mapk8 (121455025): mitogen-activated protein kinase 8 isoform X1 [K04440; EC 2.7.11.24]
Mapk9 (121456117): mitogen-activated protein kinase 9 isoform X1 [K04440; EC 2.7.11.24]
Mapk14 (121435212): mitogen-activated protein kinase 14 isoform X1 [K04441; EC 2.7.11.24]
Mapk13 (121435574): mitogen-activated protein kinase 13 [K04441; EC 2.7.11.24]
Mapk12 (121461212): mitogen-activated protein kinase 12 isoform X1 [K04441; EC 2.7.11.24]
Mapk11 (121461365): mitogen-activated protein kinase 11 isoform X1 [K04441; EC 2.7.11.24]
Jun (121448148): transcription factor AP-1 [K04448]
121439096: cyclic AMP-dependent transcription factor ATF-2 isoform X1 [K04450]
121439299: cyclic AMP-dependent transcription factor ATF-2 isoform X1 [K04450]
Akt1 (121434429): RAC-alpha serine/threonine-protein kinase [K04456; EC 2.7.11.1]
Akt3 (121435875): RAC-gamma serine/threonine-protein kinase isoform X1 [K04456; EC 2.7.11.1]
Akt2 (121449224): RAC-beta serine/threonine-protein kinase isoform X1 [K04456; EC 2.7.11.1]
Smad2 (121438761): mothers against decapentaplegic homolog 2 isoform X1 [K04500]
Gnao1 (121446774): guanine nucleotide-binding protein G(o) subunit alpha isoform X1 [K04534]
121441334: guanine nucleotide-binding protein G(I)/G(S)/G(T) subunit beta-1-like [K04536]
121443529: guanine nucleotide-binding protein G(I)/G(S)/G(T) subunit beta-1 [K04536]
121448045: guanine nucleotide-binding protein G(I)/G(S)/G(T) subunit beta-1 [K04536]
Gnb2 (121445292): guanine nucleotide-binding protein G(I)/G(S)/G(T) subunit beta-2 [K04537]
Gnb4 (121452935): guanine nucleotide-binding protein subunit beta-4 isoform X1 [K04538]
Gnb5 (121466217): guanine nucleotide-binding protein subunit beta-5 [K04539]
Gng3 (121454312): guanine nucleotide-binding protein G(I)/G(S)/G(O) subunit gamma-3 [K04540]
121432656: guanine nucleotide-binding protein G(I)/G(S)/G(O) subunit gamma-4 [K04541]
Gng4 (121432753): guanine nucleotide-binding protein G(I)/G(S)/G(O) subunit gamma-4 [K04541]
Gng5 (121447724): guanine nucleotide-binding protein G(I)/G(S)/G(O) subunit gamma-5 [K04542]
121452966: guanine nucleotide-binding protein G(I)/G(S)/G(O) subunit gamma-5 [K04542]
Gng7 (121459792): guanine nucleotide-binding protein G(I)/G(S)/G(O) subunit gamma-7 [K04543]
Gng8 (121450195): guanine nucleotide-binding protein G(I)/G(S)/G(O) subunit gamma-8 [K04544]
Gng10 (121451544): guanine nucleotide-binding protein G(I)/G(S)/G(O) subunit gamma-10 [K04545]
121447476: guanine nucleotide-binding protein G(I)/G(S)/G(O) subunit gamma-11 [K04546]
Gng11 (121463435): guanine nucleotide-binding protein G(I)/G(S)/G(O) subunit gamma-11 [K04546]
121462469: guanine nucleotide-binding protein G(I)/G(S)/G(O) subunit gamma-13 [K04547]
Gng13 (121463952): guanine nucleotide-binding protein G(I)/G(S)/G(O) subunit gamma-13 [K04547]
Gngt1 (121463507): guanine nucleotide-binding protein G(T) subunit gamma-T1 [K04548]
Gngt2 (121456481): guanine nucleotide-binding protein G(I)/G(S)/G(O) subunit gamma-T2 [K04549]
121434752: guanine nucleotide-binding protein G(i) subunit alpha-1 [K04630]
121437910: guanine nucleotide-binding protein G(i) subunit alpha-3 [K04630]
Gnai3 (121446778): guanine nucleotide-binding protein G(i) subunit alpha-3 [K04630]
121458947: guanine nucleotide-binding protein G(i) subunit alpha-1 [K04630]
Gnai2 (121464390): guanine nucleotide-binding protein G(i) subunit alpha-2 [K04630]
Gnas (121440830): guanine nucleotide-binding protein G(s) subunit alpha isoforms XLas isoform X1 [K04632]
121440831: neuroendocrine secretory protein 55-like [K04632]
Gna15 (121459692): guanine nucleotide-binding protein subunit alpha-15 [K04637]
Tgfbr1 (121458328): TGF-beta receptor type-1 isoform X1 [K04674; EC 2.7.11.30]
Nfkbia (121452602): NF-kappa-B inhibitor alpha [K04734]
Rela (121454688): transcription factor p65 isoform X1 [K04735]
Vegfa (121450557): vascular endothelial growth factor A isoform X1 [K05448]
Vegfd (121439502): vascular endothelial growth factor C/D [K05449]
Vegfc (121462329): vascular endothelial growth factor C/D [K05449]
Src (121460112): proto-oncogene tyrosine-protein kinase Src isoform X1 [K05704; EC 2.7.10.2]
Plcb3 (121454560): 1-phosphatidylinositol 4,5-bisphosphate phosphodiesterase beta-3 [K05858; EC 3.1.4.11]
Plcb1 (121460033): 1-phosphatidylinositol 4,5-bisphosphate phosphodiesterase beta-1 isoform X1 [K05858; EC 3.1.4.11]
Plcb4 (121460541): 1-phosphatidylinositol 4,5-bisphosphate phosphodiesterase beta-4 isoform X1 [K05858; EC 3.1.4.11]
Plcb2 (121465646): 1-phosphatidylinositol 4,5-bisphosphate phosphodiesterase beta-2 isoform X1 [K05858; EC 3.1.4.11]
Creb1 (121433487): cyclic AMP-responsive element-binding protein 1 isoform X1 [K05870]
Col1a1 (121456450): collagen alpha-1(I) chain [K06236]
Col1a2 (121463383): collagen alpha-2(I) chain [K06236]
Col4a5 (121436876): collagen alpha-5(IV) chain isoform X1 [K06237]
121436956: collagen alpha-6(IV) chain-like [K06237]
121437118: LOW QUALITY PROTEIN: collagen alpha-6(IV) chain-like [K06237]
121437119: LOW QUALITY PROTEIN: collagen alpha-5(IV) chain-like [K06237]
Col4a4 (121446838): collagen alpha-4(IV) chain [K06237]
Col4a3 (121446839): collagen alpha-3(IV) chain [K06237]
Col4a2 (121462265): collagen alpha-2(IV) chain [K06237]
Col4a1 (121462266): collagen alpha-1(IV) chain [K06237]
121445583: SHC-transforming protein 1-like [K06279]
Shc1 (121450478): SHC-transforming protein 1 isoform X1 [K06279]
Gnb3 (121437224): guanine nucleotide-binding protein G(I)/G(S)/G(T) subunit beta-3 [K07825]
Gng2 (121438645): guanine nucleotide-binding protein G(I)/G(S)/G(O) subunit gamma-2 [K07826]
Kras (121466497): GTPase KRas isoform X1 [K07827]
Nras (121437938): GTPase NRas [K07828]
Mmp13 (121451801): matrix metalloproteinase-13 (collagenase 3) [K07994; EC 3.4.24.-]
Adcy1 (121459308): adenylate cyclase type 1 [K08041; EC 4.6.1.1]
Adcy2 (121433645): adenylate cyclase type 2 [K08042; EC 4.6.1.1]
121439713: adenylate cyclase 3 [K08043; EC 4.6.1.1]
121439725: adenylate cyclase 3 [K08043; EC 4.6.1.1]
Adcy4 (121434995): adenylate cyclase type 4 [K08044; EC 4.6.1.1]
Adcy5 (121461694): adenylate cyclase type 5 [K08045; EC 4.6.1.1]
Adcy6 (121441427): adenylate cyclase type 6 isoform X1 [K08046; EC 4.6.1.1]
Adcy7 (121446853): adenylate cyclase type 7 [K08047; EC 4.6.1.1]
Adcy8 (121461516): adenylate cyclase type 8 isoform X1 [K08048; EC 4.6.1.1]
Adcy9 (121463621): adenylate cyclase type 9 isoform X1 [K08049; EC 4.6.1.1]
Rxfp3 (121433007): relaxin family peptide receptor 3 [K08397]
Rxfp4 (121450322): relaxin family peptide receptor 4 [K08398]
Creb5 (121439698): cyclic AMP-responsive element-binding protein 5 isoform X1 [K09047]
Creb3l1 (121437635): cyclic AMP-responsive element-binding protein 3-like protein 1 [K09048]
Creb3l4 (121450873): cyclic AMP-responsive element-binding protein 3-like protein 4 [K09048]
Creb3 (121458259): cyclic AMP-responsive element-binding protein 3 [K09048]
Creb3l3 (121459918): cyclic AMP-responsive element-binding protein 3-like protein 3 isoform X1 [K09048]
Creb3l2 (121463404): cyclic AMP-responsive element-binding protein 3-like protein 2 [K09048]
Atf6b (121435241): cyclic AMP-dependent transcription factor ATF-6 beta isoform X1 [K09049]
Acta2 (121453934): actin, aortic smooth muscle [K12313]
Nos1 (121445990): nitric oxide synthase, brain isoform X1 [K13240; EC 1.14.13.39]
Nos2 (121456433): nitric oxide synthase, inducible [K13241; EC 1.14.13.39]
Nos3 (121439958): nitric oxide synthase, endothelial [K13242; EC 1.14.13.39]
Tgfb1 (121449432): transforming growth factor beta-1 proprotein [K13375]
Edn1 (121434051): endothelin-1 [K16366]
Vegfb (121453918): vascular endothelial growth factor B [K16858]
Shc2 (121459499): SHC-transforming protein 2 [K17447]
121445378: SHC-transforming protein 3-like [K17448]
121453450: SHC-transforming protein 3 [K17448]
Shc4 (121465649): SHC-transforming protein 4 isoform X1 [K17449]
121443525: atypical protein kinase C zeta type [K18952; EC 2.7.11.13]
121448043: atypical protein kinase C zeta type [K18952; EC 2.7.11.13]
121442191: collagen type III alpha [K19720]
121458950: collagen type III alpha [K19720]
121454707: relaxin 1/2 [K21998]
Insl3 (121462730): insulin-like 3 [K21999]
Rln3 (121455862): relaxin 3 [K22000]
121458747: relaxin 3 [K22000]
Insl5 (121447939): insulin-like 5 [K22001]
